Organism: Micromonospora arborensis. Proteins placed by automatic annotation (unreviewed entries).

Member: purine-nucleoside phosphorylase (EC 2.4.2.1). Genes: C7C45_15690 (A0A318NIM7)
  a purine D-ribonucleoside + phosphate = a purine nucleobase + alpha-D-ribose 1-phosphate [RHEA:19805]

Pathway: purine nucleoside salvage (purine metabolism) in Micromonospora arborensis.
